MapMan bin: RNA biosynthesis > DNA-dependent RNA polymerase complexes > RNA polymerase I/II/III/IV/V shared components > subunit NRP-ABCDE6
Species: Cucumis sativus
Database: MapMan bin assignment (MapMan store resource 536)
Identifier: 15.1.6.1
Parent bin: RNA biosynthesis > DNA-dependent RNA polymerase complexes > RNA polymerase I/II/III/IV/V shared components

Genes assigned to this bin (2):
- csav3_3g016860
- csav3_3g046320
